Inorganic Ion Transport and Metabolism in Gemmatimonas phototrophica AP64
Subsystem of EMBL GEMs Gemmatimonas phototrophica AP64, a genome-scale metabolic model of Gemmatimonas phototrophica AP64. It holds 25 reactions and 18 genes.
The model file names no subsystems; reactions are grouped by the subsystem or pathway that their identifiers have in BiGG, VMH, KEGG or MetaCyc, so a group may be only a fragment of its pathway.

- Arsenate + 2 Reduced glutathione → Arsenite + Oxidized glutathione + H2O in the cytosol. Arsenate reductase (EC 1.20.4.1), no gene assigned.
- Calcium [cytosol] + Sodium [periplasm] ⇌ Sodium [cytosol] + Calcium [periplasm]. Calcium / sodium antiporter (1:1), encoded by WP_026848640.1 or WP_026850953.1.
- Cadmium [periplasm] → Cadmium [cytosol]. Cadmium (+2) transport in via permease (no H+), no gene assigned.
- H+ [cytosol] + 2 Chloride [periplasm] → 2 Chloride [cytosol] + H+ [periplasm]. Chloride transport out via proton antiport (2:1) (periplasm), no gene assigned.
- 4 Cu+ + 4 H+ + O2 → 4 Cu2+ + 2 H2O in the periplasm. Cuprous Oxidase (Cu+1) (EC 1.16.3), encoded by WP_026848698.1 or WP_026850422.1.
- Cu2+ [periplasm] → Cu2+ [cytosol]. Copper transport in via permease (no H+), no gene assigned.
- ATP [cytosol] + Cu2+ [cytosol] + H2O [cytosol] → ADP [cytosol] + H+ [cytosol] + Phosphate [cytosol] + Cu2+ [periplasm]. Copper (Cu+2) ABC transporter (periplasm) (EC 3.6.3.4), encoded by WP_043579423.1.
- Reduced FMN + Methanesulfonate + O2 → Formaldehyde + FMN + H+ + H2O + Sulfite in the cytosol. FMNH2-dependent monooxygenase (methanesulfonate) (EC 1.14.14.5), encoded by WP_026848501.1.
- ATP [cytosol] + H2O [cytosol] + Fe2+ [periplasm] → ADP [cytosol] + Fe2+ [cytosol] + H+ [cytosol] + Phosphate [cytosol]. Iron (II) transport via ABC system (periplasm), encoded by WP_026850679.1 or WP_053334571.1.
- 4 Fe2+ + 4 H+ + O2 → 4 Fe3+ + 2 H2O in the periplasm. Ferroxidase (EC 1.16.3.1), encoded by WP_026848698.1 or WP_026850422.1.
- ATP [cytosol] + H2O [cytosol] + Magnesium [periplasm] → ADP [cytosol] + H+ [cytosol] + Magnesium [cytosol] + Phosphate [cytosol]. Magnesium (Mg+2) ABC transporter (ubtake, periplasm) (EC 3.6.3.2), encoded by WP_026848681.1 or WP_053333718.1.
- ATP [cytosol] + H2O [cytosol] + Molybdate [periplasm] → ADP [cytosol] + H+ [cytosol] + Molybdate [cytosol] + Phosphate [cytosol]. Molybdate transport via ABC system (periplasm) (EC 3.6.3.29), no gene assigned.
- Sodium [cytosol] + 2 H+ [periplasm] → 2 H+ [cytosol] + Sodium [periplasm]. Sodium proton antiporter (H:NA is 2) (periplasm), encoded by WP_053334031.1.
- Sodium [cytosol] + H+ [periplasm] → H+ [cytosol] + Sodium [periplasm]. Sodium transport out via proton antiport (cytoplasm to periplasm), encoded by WP_026849029.1.
- Ammonium [periplasm] ⇌ Ammonium [cytosol]. Ammonia reversible transport (periplasm), spontaneous (no gene).
- O2 [periplasm] ⇌ O2 [cytosol]. O2 transport via diffusion (periplasm), spontaneous (no gene).
- H+ [periplasm] + Phosphate [periplasm] ⇌ H+ [cytosol] + Phosphate [cytosol]. Phosphate reversible transport via symport (periplasm), encoded by WP_026849580.1.
- ATP [cytosol] + H2O [cytosol] + Salmochelin-S4-Fe-III [periplasm] → ADP [cytosol] + H+ [cytosol] + Phosphate [cytosol] + Salmochelin-S4-Fe-III [cytosol]. Salmochelin S4 Fe III transport via ABC system periplasm, no gene assigned.
- Reduced riboflavin + 2 Salmochelin-S4-Fe-III → 2 Fe2+ + 2 H+ + Riboflavin + 2 Salmochelin-S4 in the cytosol. Salmochelin S4 Fe III reduction Fe III unloading, no gene assigned.
- H+ [periplasm] + Salmochelin-S4 [periplasm] → H+ [cytosol] + Salmochelin-S4 [extracellular space]. Salmochelin S4 transport secretion periplasm, no gene assigned.
- H+ [periplasm] + Sulfate [periplasm] → H+ [cytosol] + Sulfate [cytosol]. Sulfate transport in via proton symport (periplasm to cytoplasm), no gene assigned.
- H+ [periplasm] + Potassium [periplasm] → H+ [cytosol] + Potassium [cytosol]. Potassium transport in via proton symport (periplasm), encoded by WP_026849118.1 or WP_026849412.1.
- Potassium [cytosol] + H+ [periplasm] → H+ [cytosol] + Potassium [periplasm]. Potassium transport out via proton antiport (periplasm), encoded by WP_026848408.1 or WP_026849239.1.
- ATP [cytosol] + H2O [cytosol] + Zinc [cytosol] → ADP [cytosol] + H+ [cytosol] + Phosphate [cytosol] + Zinc [periplasm]. Zinc (Zn+2) ABC transporter, efflux (periplasm) (EC 3.6.3.5), encoded by WP_075071514.1.
- Zinc [periplasm] → Zinc [cytosol]. Zinc transport in via permease (no H+), no gene assigned.